Glycolysis / Gluconeogenesis in Acinetobacter towneri DSM 14962 CIP 107472
Subsystem of EMBL GEMs Acinetobacter towneri DSM 14962 CIP 107472, a genome-scale metabolic model of Acinetobacter towneri DSM 14962 CIP 107472. It holds 13 reactions and 17 genes.
The model file names no subsystems; reactions are grouped by the subsystem or pathway that their identifiers have in BiGG, VMH, KEGG or MetaCyc, so a group may be only a fragment of its pathway.

1. Alcohol dehydrogenase (ethanol, NADP) (ALCD2y), EC 1.1.1.1, 1.1.1.184, 1.1.1.2
   Ethanol + Nicotinamide adenine dinucleotide phosphate <-> Acetaldehyde + H+ + Nicotinamide adenine dinucleotide phosphate - reduced  (cytosol)
   Genes: WP_004969794.1 or ahr [WP_004974093_1]

2. Enolase (ENO), EC 4.2.1.11
   D-Glycerate 2-phosphate <-> H2O + Phosphoenolpyruvate  (cytosol)
   Genes: WP_004973347.1

3. Fructose-bisphosphate aldolase (FBA), EC 4.1.2.13
   D-Fructose 1,6-bisphosphate <-> Dihydroxyacetone phosphate + Glyceraldehyde 3-phosphate  (cytosol)
   Genes: fba [WP_004973298_1]

4. Triose-phosphate isomerase (TPI), EC 5.3.1.1
   Dihydroxyacetone phosphate <-> Glyceraldehyde 3-phosphate  (cytosol)
   Genes: WP_004975867.1

5. Glyceraldehyde-3-phosphate dehydrogenase (GAPD), EC 1.2.1.59
   Glyceraldehyde 3-phosphate + Nicotinamide adenine dinucleotide + Phosphate <-> 3-Phospho-D-glyceroyl phosphate + H+ + Nicotinamide adenine dinucleotide - reduced  (cytosol)
   Genes: WP_004971581.1 or J4G44_RS07015 [WP_004971695_1]

6. Phosphoglycerate kinase (PGK), EC 2.7.2.3
   3-Phospho-D-glycerate + ATP <-> 3-Phospho-D-glyceroyl phosphate + ADP  (cytosol)
   Genes: WP_004973295.1 or WP_004975867.1

7. Fructose-bisphosphatase (FBP), EC 3.1.3.11
   D-Fructose 1,6-bisphosphate + H2O -> D-Fructose 6-phosphate + Phosphate  (cytosol)
   Genes: J4G44_RS06740 [WP_004971801_1]

8. Glucose-6-phosphate isomerase (PGI), EC 5.3.1.9
   D-Glucose 6-phosphate <-> D-Fructose 6-phosphate  (cytosol)
   Genes: WP_004970290.1

9. Hexokinase (D-glucose:ATP) (HEX1), EC 2.7.1.2
   ATP + D-Glucose -> ADP + D-Glucose 6-phosphate + H+  (cytosol)

10. Pyruvate dehydrogenase (PDH), EC 2.3.1.12
   Coenzyme A + Nicotinamide adenine dinucleotide + Pyruvate -> Acetyl-CoA + CO2 + Nicotinamide adenine dinucleotide - reduced  (cytosol)
   Genes: lpdA [WP_004972188_1] and WP_004974248.1 and WP_004974249.1

11. PEPCK re (PEPCK_re), EC 4.1.1.32
   GTP + Oxaloacetate -> CO2 + GDP + Phosphoenolpyruvate  (cytosol)
   Genes: J4G44_RS06090 [WP_004972137_1]

12. Phosphoglycerate mutase (PGM), EC 5.4.2.12
   D-Glycerate 2-phosphate <-> 3-Phospho-D-glycerate  (cytosol)
   Genes: WP_004975686.1 or hcaR [WP_004976051_1]

13. Phosphoenolpyruvate synthase (PPS), EC 2.7.9.2
   ATP + H2O + Pyruvate -> AMP + 2 H+ + Phosphoenolpyruvate + Phosphate  (cytosol)
   Genes: ppsA [WP_004973175_1]

Genes: WP_004969794.1, ahr, WP_004973347.1, fba, J4G44_RS06740, WP_004971581.1, J4G44_RS07015, lpdA, WP_004974248.1, WP_004974249.1, J4G44_RS06090, WP_004970290.1, WP_004973295.1, WP_004975867.1, WP_004975686.1, hcaR, ppsA